Organism: Hyphomonas polymorpha PS728. Proteins placed by automatic annotation (unreviewed entries).

Sub-pathway: chorismate from D-erythrose 4-phosphate and phosphoenolpyruvate
Step 2 of 7: 3-dehydroquinate synthase (EC 4.2.3.4). Genes: aroB (HPO_09575, A0A062VDS0)
  7-phospho-2-dehydro-3-deoxy-D-arabino-heptonate = 3-dehydroquinate + phosphate [RHEA:21968]
Step 3 of 7: 3-dehydroquinate dehydratase (EC 4.2.1.10). Genes: aroQ (HPO_03654, A0A062VHM5)
  3-dehydroquinate = 3-dehydroshikimate + H2O [RHEA:21096]
Step 4 of 7: shikimate dehydrogenase (NADP(+)) (EC 1.1.1.25). Genes: aroE (HPO_08968, A0A062VGQ9)
  shikimate + NADP(+) = 3-dehydroshikimate + NADPH + H(+) [RHEA:17737]
Step 5 of 7: shikimate kinase (EC 2.7.1.71). Genes: aroK (HPO_09570, A0A062V8G1)
  shikimate + ATP = 3-phosphoshikimate + ADP + H(+) [RHEA:13121]
Step 6 of 7: 3-phosphoshikimate 1-carboxyvinyltransferase (EC 2.5.1.19). Genes: aroA (HPO_10160, A0A062VJ11)
  3-phosphoshikimate + phosphoenolpyruvate = 5-O-(1-carboxyvinyl)-3-phosphoshikimate + phosphate [RHEA:21256]
Step 7 of 7: chorismate synthase (EC 4.2.3.5). Genes: aroC (HPO_01525, A0A062VPI0)
  5-O-(1-carboxyvinyl)-3-phosphoshikimate = chorismate + phosphate [RHEA:21020]

Pathway: chorismate biosynthesis (metabolic intermediate biosynthesis) in Hyphomonas polymorpha PS728.
